KBase model GCF_000223395.1: Lipopolysaccharide biosynthesis
Organism: Pyrolobus fumarii 1A
18 reactions.
The model file names no subsystems; reactions are grouped by the subsystem or pathway that their identifiers have in BiGG, VMH, KEGG or MetaCyc, so a group may be only a fragment of its pathway.

reaction | equation | compartment | EC | gene rule | PMID
phosphoenolpyruvate:D-arabinose-5-phosphate C-(1-carboxyvinyl)transferase (phosphate-hydrolysing, 2-carboxy-2-oxoethyl-forming) | H2O + Phosphoenolpyruvate + D-Arabinose5-phosphate -> Phosphate + 3-Deoxy-D-manno-octulosonate8-phosphate | cytosol | 2.5.1.55, 4.1.2.16 | - | -
3-Deoxy-D-manno-octulosonate-8-phosphate 8-phosphohydrolase | H2O + 3-Deoxy-D-manno-octulosonate8-phosphate -> Phosphate + KDO | cytosol | 3.1.3.45 | - | -
CTP:3-deoxy-D-manno-octulosonate cytidylyltransferase | CTP + KDO -> PPi + H+ + CMP-KDO | cytosol | 2.7.7.38 | - | -
CMP-3-deoxy-D-manno-oct-2-ulosonate:(KDO)-lipid IVA 3-deoxy-D-manno-oct-2-ulosonate transferase | CMP-KDO + KDO-lipid IV(A) -> CMP + H+ + kdo2-lipid iva | cytosol | 2.4.99.13 | - | -
Endotoxin Synthesis (lauroyl transferase) | kdo2-lipid iva + Dodecanoyl-ACP -> Lauroyl-KDO2-lipid IV(A) + ACP | cytosol | 2.3.1.-, 2.3.1.241 | - | -
Endotoxin Synthesis (myristoyl transferase) | Lauroyl-KDO2-lipid IV(A) + Myristoyl-ACP -> kdo2-lipid a + ACP | cytosol | 2.3.1.- | - | -
CMP-3-deoxy-D-manno-oct-2-ulosonate:lipid IVA 3-deoxy-D-manno-oct-2-ulosonate transferase | CMP-KDO + Lipid IV(A) -> CMP + H+ + KDO-lipid IV(A) | cytosol | 2.4.99.12 | - | -
(R)-3-Hydroxytetradecanoly-[acyl-carrier-protein]:UDP-N-acetyl-glucosamine 3-O-(3-hydroxytetradecanoyl)transferase | UDP-N-acetylglucosamine + H+ + HMA -> UDP-3-O-(beta-hydroxymyristoyl)-N-acetylglucosamine + ACP | cytosol | 2.3.1.129 | - | -
UDP-3-O-[(3R)-3-hydroxymyristoyl]-N-acetylglucosamine amidohydrolase | H2O + UDP-3-O-(beta-hydroxymyristoyl)-N-acetylglucosamine -> Acetate + UDP-3-O-(beta-hydroxymyristoyl)-D-glucosamine | cytosol | 3.5.1.108 | - | -
(3R)-3-hydroxymyristoyl-[acyl-carrier protein]:UDP-3-O-[(3R)-3-hydroxymyristoyl]-alpha-D-glucosamine N-acetyltransferase | UDP-3-O-(beta-hydroxymyristoyl)-D-glucosamine + HMA -> UDP-2,3-bis(3-hydroxytetradecanoyl)glucosamine + ACP | cytosol | 2.3.1.191 | - | -
UDP-2,3-bis(3-hydroxytetradecanoyl)glucosamine:2,3-bis-(3-hydroxytetradecanoyl)-alpha-D-glucosaminyl-1-phosphate 2,3-bis(3-hydroxytetradecanoyl)-glucosaminyltransferase | UDP-2,3-bis(3-hydroxytetradecanoyl)glucosamine + Lipid X -> UDP + Lipid A disaccharide | cytosol | 2.4.1.182 | - | -
ATP:2,3,2',3'-tetrakis(3-hydroxytetradecanoyl)-D-glucosaminyl-beta-D-1,6-glucosaminyl-alpha-phosphate 4-O'-phosphotransferase | ATP + Lipid A disaccharide -> ADP + H+ + Lipid IV(A) | cytosol | 2.7.1.130 | - | -
UDP-2,3-bis[(3R)-3-hydroxymyristoyl]-alpha-D-glucosamine 2,3-bis[(3R)-3-hydroxymyristoyl]-beta-D-glucosaminyl 1-phosphate phosphohydrolase | H2O + UDP-2,3-bis(3-hydroxytetradecanoyl)glucosamine -> 2 H+ + UMP + Lipid X | cytosol | 3.6.1.54 | - | -
D-glycero-beta-D-manno-heptose-7-phosphate aldose-ketose-isomerase | Sedoheptulose7-phosphate -> D-Glycero-D-manno-heptose7-phosphate | cytosol | 5.3.1.28 | - | -
ATP:D-glycero-beta-D-manno-heptose 7-phosphate 1-phosphotransferase | ATP + D-Glycero-D-manno-heptose7-phosphate -> ADP + H+ + D-Glycero-D-manno-heptose1-7-bisphosphate | cytosol | 2.7.1.167 | - | -
D-glycero-beta-D-manno-heptose 1,7-bisphosphate 7-phosphohydrolase | H2O + D-Glycero-D-manno-heptose1-7-bisphosphate -> Phosphate + D-Glycero-D-manno-heptose1-phosphate | cytosol | 3.1.3.82 | - | -
ATP:D-glycero-beta-D-manno-heptose 1-phosphate adenylyltransferase | ATP + D-Glycero-D-manno-heptose1-phosphate -> PPi + ADP-D-glycero-D-manno-heptose | cytosol | 2.7.7.70 | - | -
ADP-D-glycero-D-manno-heptose 6-epimerase | ADP-D-glycero-D-manno-heptose -> ADP-L-glycero-D-manno-heptose | cytosol | 5.1.3.20 | - | -